L-cysteine biosynthesis in Psychromicrobium lacuslunae

Class: Amino-acid biosynthesis. Proteins placed by automatic annotation (unreviewed entries).

Sub-pathway: L-cysteine from L-homocysteine and L-serine
Step 1 of 2: cystathionine beta-synthase (EC 4.2.1.22). Genes: UM93_10430 (A0A0D4BZF2)
  L-homocysteine + L-serine = L,L-cystathionine + H2O [RHEA:10112]
